# Photosynthesis > photophosphorylation > linear electron flow > ferredoxin-NADP reductase (FNR) activity > FNR membrane-tethering > FNR-recruitment protein (TROL)

Organism: Medicago truncatula
Source: MapMan bin assignment (PLAZA 5.0)

Genes assigned to this bin (1):
- Medtr8g027835

Identifier: 1.1.5.2.2.1
Parent bin: Photosynthesis > photophosphorylation > linear electron flow > ferredoxin-NADP reductase (FNR) activity > FNR membrane-tethering
